Pathway: Huntington disease - Dipodomys ordii (Ord's kangaroo rat)
KEGG pathway dord05016
Organism: Dipodomys ordii (Ord's kangaroo rat) (Eukaryotes > Animals > Mammals > Rodents)
Genes are placed on KEGG's reference pathway by orthology. The organism may not use every step.
Class: Human Diseases > Neurodegenerative disease

Huntington disease (HD) is an autosomal-dominant neurodegenerative disorder that primarily affects medium spiny striatal neurons (MSN). The symptoms are choreiform, involuntary movements, personality changes and dementia. HD is caused by a CAG repeat expansion in the IT15 gene, which results in a long stretch of polyglutamine (polyQ) close to the amino-terminus of the HD protein huntingtin (Htt). Mutant Htt (mHtt) has effects both in the cytoplasm and in the nucleus. Full-length huntingtin is cleaved by proteases in the cytoplasm, leading to the formation of cytoplasmic and neuritic aggregates. mHtt also alters vesicular transport and recycling, causes cytosolic and mitochondrial Ca2+  overload, triggers endoplasmic reticulum stress through proteasomal dysfunction, and impairs autophagy function, increasing neuronal death susceptibility. N-terminal fragments containing the polyQ strech translocate to the nucleus where they impair transcription and induce neuronal death.

Interactions and regulation (reference wiring, genes placed by orthology)
  Htt has lost its interaction with Rest.
  The complex of Rest + Rcor1 + Sin3a + Hdac1/Hdac2 represses expression of Bdnf.
  Htt has lost its interaction with the complex of Clta/Cltb/Cltc + Ap2a1 group (Ap2a1, Ap2a2, Ap2b1, Ap2m1, Ap2s1) + Hip1.
  Htt activates Mapk10/Mapk9/Mapk8.
  Mapk10/Mapk9/Mapk8 inhibits Kif5b group (Kif5b, Kif5a, Kif5c, Klc4, Klc2, Klc3, 105984995 [KLC]) by phosphorylation.
  Htt has lost its interaction with Hip1.
  The complex of Hip1 + Ift57 + Casp8 activates Casp3.
  The complex of Creb1 group (Creb1, Creb3l4, Creb3l2, Creb3l3, Creb3, Creb3l1, Creb5) + Htt + Taf4b/Taf4 has lost its interaction with Ppargc1a.
  Ppargc1a has lost its interaction with Tfam, Nrf1, Sod1, Sod2 and Gpx2 group (Gpx2, Gpx8, Gpx7, Gpx1, Gpx6, Gpx3).
  Htt inhibits Stx1a.
  Stx1a inhibits Cacna1b.
  The complex of Htt + Tp53 induces expression of Bax.
  L-Glutamate activates Grm5, Grin1/Grin2b and Gria1 group (Gria1, Gria2, Gria3, Gria4).
  Grm5 activates Gnaq.
  Gnaq activates Plcb2 group (Plcb2, Plcb1, Plcb4, Plcb3).
  Plcb2 group activates D-myo-Inositol 1,4,5-trisphosphate.
  D-myo-Inositol 1,4,5-trisphosphate activates Itpr1.
  Dlg4 activates Grin1/Grin2b.
  Calcium cation activates Tgm2.
  Htt activates Itpr1.
  Htt inhibits Sdha group (Sdha, Sdhb, Sdhc, Sdhd) and 105993168 [UQCRFS1] group (105993168 [UQCRFS1], 105994609 [QCR1], 105982209 [QCR2], 105986007 [QCR6], 105982750 [QCR7], 105996728 [QCR8], 105984221 [QCR9], 105990368 [QCR10]).
  Htt indirectly inhibits Kcnj10.
  The complex of Ern1 + Traf2 activates Map3k5.
  Map3k5 activates Map2k7.
  Map2k7 activates Mapk10/Mapk9/Mapk8 by phosphorylation.
  Htt activates Map3k10.
  Htt inhibits the complex of Psma6 group (Psma6, Psma2, Psma4, Psma8, Psma7, Psma5, Psma1, Psma3, Psmb6, Psmb7, Psmb3, Psmb5, Psmb1, Psmb4, 105999121 [PSMB2]) + Psmc2 group (Psmc2, Psmc1, Psmc4, Psmc6, Psmc3, Psmc5, Psmd2, Psmd1, Psmd3, Psmd9, Psmd12, Psmd11, Psmd6, Psmd7, Psmd13, Psmd4, Psmd14, Psmd8, Adrm1).
  Map3k10 activates Map2k7 by phosphorylation.
  105991774 [CYC]/105994518 [CYC] activates Casp9.
  Casp9 activates Casp3.
  Apaf1 activates Casp9.
  Mtor inhibits the complex of Ulk1/Ulk2 + Atg13 + Rb1cc1 + Atg101 by phosphorylation.
  Ambra1 activates Becn2/Becn1 by phosphorylation.
  Htt inhibits Becn2/Becn1.
  Atg2b/Atg2a binds Wipi2/Wipi1.
  Rb1cc1 activates the complex of Becn2/Becn1 + Pik3r4 + Nrbf2 + Pik3c3 + Atg14 by phosphorylation.
  The complex of Becn2/Becn1 + Pik3r4 + Nrbf2 + Pik3c3 + Atg14 activates 1-Phosphatidyl-1D-myo-inositol 3-phosphate.
  1-Phosphatidyl-1D-myo-inositol 3-phosphate activates Wipi2/Wipi1.

Genes
  Sdha (105983836): succinate dehydrogenase [ubiquinone] flavoprotein subunit, mitochondrial [K00234; EC 1.3.5.1]
  Sdhb (105999999): succinate dehydrogenase [ubiquinone] iron-sulfur subunit, mitochondrial [K00235; EC 1.3.5.1]
  Sdhc (105996544): succinate dehydrogenase (ubiquinone) cytochrome b560 subunit [K00236]
  Sdhd (105980779): succinate dehydrogenase (ubiquinone) membrane anchor subunit [K00237]
  105993168: cytochrome b-c1 complex subunit Rieske, mitochondrial [K00411; EC 7.1.1.8]
  105994609: ubiquinol-cytochrome c reductase core subunit 1 [K00414]
  105982209: ubiquinol-cytochrome c reductase core subunit 2 [K00415]
  105986007: ubiquinol-cytochrome c reductase subunit 6 [K00416]
  105982750: ubiquinol-cytochrome c reductase subunit 7 [K00417]
  105996728: ubiquinol-cytochrome c reductase subunit 8 [K00418]
  105984221: ubiquinol-cytochrome c reductase subunit 9 [K00419]
  105990368: ubiquinol-cytochrome c reductase subunit 10 [K00420]
  Gpx2 (105985270): glutathione peroxidase 2 [K00432; EC 1.11.1.9]
  Gpx8 (105987333): probable glutathione peroxidase 8 isoform X1 [K00432; EC 1.11.1.9]
  Gpx7 (105989973): glutathione peroxidase 7 [K00432; EC 1.11.1.9]
  Gpx1 (105994626): glutathione peroxidase 1 [K00432; EC 1.11.1.9]
  Gpx6 (105996990): glutathione peroxidase 6 [K00432; EC 1.11.1.9]
  Gpx3 (105998951): glutathione peroxidase 3 [K00432; EC 1.11.1.9]
  Pik3c3 (105984564): phosphatidylinositol 3-kinase catalytic subunit type 3 [K00914; EC 2.7.1.137]
  Apaf1 (105987659): apoptotic protease-activating factor 1 [K02084]
  Atp5pb (105991938): F-type H+-transporting ATPase subunit b [K02127]
  Atp5mc1 (105980099): F-type H+-transporting ATPase subunit c [K02128]
  Atp5mc3 (105996360): F-type H+-transporting ATPase subunit c [K02128]
  Atp5mc2 (105997958): F-type H+-transporting ATPase subunit c [K02128]
  Atp5pf (105996814): F-type H+-transporting ATPase subunit 6 [K02131]
  Atp5f1a (105984640): F-type H+-transporting ATPase subunit alpha [K02132]
  Atp5f1b (105989404): ATP synthase subunit beta, mitochondrial [K02133; EC 7.1.2.2]
  Atp5f1d (105990324): F-type H+-transporting ATPase subunit delta [K02134]
  Atp5f1e (105991684): F-type H+-transporting ATPase subunit epsilon [K02135]
  Atp5f1c (105980508): F-type H+-transporting ATPase subunit gamma [K02136]
  Atp5po (105994120): F-type H+-transporting ATPase subunit O [K02137]
  Bax (105994373): apoptosis regulator BAX [K02159]
  Casp3 (105992928): caspase-3 [K02187; EC 3.4.22.56]
  105982358: cytochrome c oxidase subunit 5a [K02264]
  105988216: cytochrome c oxidase subunit 5b [K02265]
  105992451: cytochrome c oxidase subunit 6A1, mitochondrial [K02266]
  105993119: cytochrome c oxidase subunit 6B1 [K02267]
  Cox7a2l (105986822): cytochrome c oxidase subunit 7A-related protein, mitochondrial [K02270]
  105993116: cytochrome c oxidase subunit 7A1, mitochondrial isoform X1 [K02270]
  105985338: cytochrome c oxidase subunit 7c [K02272]
  105989205: cytochrome c oxidase subunit 8A, mitochondrial [K02273]
  Psma1 (105999174): proteasome subunit alpha type-1 [K02725; EC 3.4.25.1]
  Psma2 (105998337): proteasome subunit alpha type-2 [K02726; EC 3.4.25.1]
  Psma3 (105986156): proteasome subunit alpha type-3 [K02727; EC 3.4.25.1]
  Psma4 (105982526): proteasome subunit alpha type-4 [K02728; EC 3.4.25.1]
  Psma5 (105997487): proteasome subunit alpha type-5 [K02729; EC 3.4.25.1]
  Psma6 (105982669): proteasome subunit alpha type-6 [K02730; EC 3.4.25.1]
  Psma8 (105984614): proteasome subunit alpha type-7-like isoform X1 [K02731; EC 3.4.25.1]
  Psma7 (105996353): proteasome subunit alpha type-7 [K02731; EC 3.4.25.1]
  Psmb1 (106001573): proteasome subunit beta type-1 [K02732; EC 3.4.25.1]
  105999121: uncharacterized protein LOC105999121 [K02734; EC 3.4.25.1]
  Psmb3 (106000704): proteasome subunit beta type-3 [K02735; EC 3.4.25.1]
  Psmb4 (105984993): proteasome subunit beta type-4 [K02736; EC 3.4.25.1]
  Psmb5 (105992552): proteasome subunit beta type-5 [K02737; EC 3.4.25.1]
  Psmb6 (105983548): proteasome subunit beta type-6 isoform X1 [K02738; EC 3.4.25.1]
  Psmb7 (105989385): proteasome subunit beta type-7 [K02739; EC 3.4.25.1]
  Polr2a (105983471): DNA-directed RNA polymerase II subunit RPB1 [K03006; EC 2.7.7.6]
  Polr2l (105982780): LOW QUALITY PROTEIN: DNA-directed RNA polymerases I, II, and III subunit RPABC5 [K03007]
  Polr2j (105997346): DNA-directed RNA polymerase II subunit RPB11-a [K03008]
  Polr2k (105982760): DNA-directed RNA polymerases I, II, and III subunit RPABC4 [K03009]
  Polr2b (105980199): DNA-directed RNA polymerase II subunit RPB2 [K03010; EC 2.7.7.6]
  Polr2c (105994454): DNA-directed RNA polymerase II subunit RPB3 [K03011]
  Polr2d (105995150): DNA-directed RNA polymerase II subunit RPB4 [K03012]
  Polr2e (105990469): DNA-directed RNA polymerases I, II, and III subunit RPABC1 [K03013]
  Polr2f (105992109): DNA-directed RNA polymerases I, II, and III subunit RPABC2 [K03014]
  Polr2g (105995267): DNA-directed RNA polymerase II subunit RPB7 [K03015]
  106001311: DNA-directed RNA polymerase II subunit RPB7 [K03015]
  Polr2h (105998341): DNA-directed RNA polymerases I, II, and III subunit RPABC3 isoform X1 [K03016]
  Polr2i (105993112): DNA-directed RNA polymerase II subunit RPB9 [K03017]
  Psmd2 (105998367): 26S proteasome regulatory subunit N1 [K03028]
  Psmd4 (105984963): 26S proteasome regulatory subunit N10 [K03029]
  Psmd14 (105996348): 26S proteasome non-ATPase regulatory subunit 14 [K03030]
  Psmd8 (105993169): 26S proteasome regulatory subunit N12 [K03031]
  Psmd1 (105989142): 26S proteasome regulatory subunit N2 [K03032]
  Psmd3 (106003198): 26S proteasome regulatory subunit N3 [K03033]
  Psmd12 (106003213): 26S proteasome regulatory subunit N5 [K03035]
  Psmd11 (105985831): 26S proteasome regulatory subunit N6 [K03036]
  Psmd6 (105981377): 26S proteasome regulatory subunit N7 [K03037]
  Psmd7 (105983144): 26S proteasome regulatory subunit N8 [K03038]
  Psmd13 (105998566): 26S proteasome regulatory subunit N9 [K03039]
  Psmc2 (106000072): 26S proteasome regulatory subunit T1 [K03061]
  Psmc1 (105985049): 26S proteasome regulatory subunit T2 [K03062]
  Psmc4 (106000885): 26S proteasome regulatory subunit T3 [K03063]
  Psmc6 (105982661): 26S proteasome regulatory subunit T4 [K03064]
  Psmc3 (105996074): 26S proteasome regulatory subunit T5 [K03065]
  Psmc5 (105998528): 26S proteasome regulatory subunit T6 [K03066]
  Tbpl2 (105982560): TATA box-binding protein-like protein 2 [K03120]
  Tbpl1 (105993586): TATA box-binding protein-like protein 1 isoform X1 [K03120]
  Tbp (106001572): TATA-box-binding protein [K03120]
  Taf4b (105984585): transcription initiation factor TFIID subunit 4 [K03129]
  Taf4 (105996300): transcription initiation factor TFIID subunit 4 [K03129]
  Traf2 (105995582): TNF receptor-associated factor 2 [K03173; EC 2.3.2.27]
  Ndufs1 (105980424): LOW QUALITY PROTEIN: NADH-ubiquinone oxidoreductase 75 kDa subunit, mitochondrial [K03934; EC 7.1.1.2]
  Ndufs2 (105996536): NADH dehydrogenase [ubiquinone] iron-sulfur protein 2, mitochondrial [K03935; EC 7.1.1.2]
  Ndufs3 (105996018): NADH dehydrogenase [ubiquinone] iron-sulfur protein 3, mitochondrial [K03936; EC 7.1.1.2]
  106002430: NADH dehydrogenase [ubiquinone] iron-sulfur protein 3, mitochondrial [K03936; EC 7.1.1.2]
  Ndufs4 (105987397): NADH dehydrogenase (ubiquinone) Fe-S protein 4 [K03937]
  Ndufs5 (105986082): NADH dehydrogenase (ubiquinone) Fe-S protein 5 [K03938]
  Ndufs6 (105983781): NADH dehydrogenase (ubiquinone) Fe-S protein 6 [K03939]
  Ndufs7 (105990499): NADH dehydrogenase [ubiquinone] iron-sulfur protein 7, mitochondrial isoform X1 [K03940; EC 7.1.1.2]
  Ndufs8 (105989165): NADH dehydrogenase [ubiquinone] iron-sulfur protein 8, mitochondrial [K03941; EC 7.1.1.2]
  Ndufv1 (105989244): NADH dehydrogenase [ubiquinone] flavoprotein 1, mitochondrial [K03942; EC 7.1.1.2]
  105985350: LOW QUALITY PROTEIN: NADH dehydrogenase [ubiquinone] flavoprotein 2, mitochondrial-like [K03943; EC 7.1.1.2]
  105985364: LOW QUALITY PROTEIN: NADH dehydrogenase [ubiquinone] flavoprotein 2, mitochondrial-like [K03943; EC 7.1.1.2]
  105999149: LOW QUALITY PROTEIN: NADH dehydrogenase [ubiquinone] flavoprotein 2, mitochondrial-like [K03943; EC 7.1.1.2]
  Ndufv2 (106001293): NADH dehydrogenase [ubiquinone] flavoprotein 2, mitochondrial [K03943; EC 7.1.1.2]
  Ndufv3 (105993991): NADH dehydrogenase (ubiquinone) flavoprotein 3 [K03944]
  Ndufa1 (105988285): NADH dehydrogenase (ubiquinone) 1 alpha subcomplex subunit 1 [K03945]
  Ndufa2 (105988719): NADH dehydrogenase (ubiquinone) 1 alpha subcomplex subunit 2 [K03946]
  Ndufa3 (105994336): NADH dehydrogenase (ubiquinone) 1 alpha subcomplex subunit 3 [K03947]
  Coxfa4 (105988414): NADH dehydrogenase (ubiquinone) 1 alpha subcomplex subunit 4 [K03948]
  Coxfa4l2 (105989873): NADH dehydrogenase (ubiquinone) 1 alpha subcomplex subunit 4 [K03948]
  Ndufa5 (105988419): NADH dehydrogenase (ubiquinone) 1 alpha subcomplex subunit 5 [K03949]
  Ndufa6 (105991969): NADH dehydrogenase (ubiquinone) 1 alpha subcomplex subunit 6 [K03950]
  Ndufa7 (105998753): NADH dehydrogenase (ubiquinone) 1 alpha subcomplex subunit 7 [K03951]
  Ndufa8 (105996106): NADH dehydrogenase (ubiquinone) 1 alpha subcomplex subunit 8 [K03952]
  Ndufa9 (105991041): NADH dehydrogenase (ubiquinone) 1 alpha subcomplex subunit 9 [K03953]
  Ndufa10 (106000790): NADH dehydrogenase (ubiquinone) 1 alpha subcomplex subunit 10 [K03954]
  Ndufab1 (105981818): NADH dehydrogenase (ubiquinone) 1 alpha/beta subcomplex 1, acyl-carrier protein [K03955]
  Ndufa11 (105990494): NADH dehydrogenase (ubiquinone) 1 alpha subcomplex subunit 11 [K03956]
  Ndufb1 (105985899): NADH dehydrogenase (ubiquinone) 1 beta subcomplex subunit 1 [K03957]
  Ndufb2 (105989469): NADH dehydrogenase (ubiquinone) 1 beta subcomplex subunit 2 [K03958]
  Ndufb3 (105994391): NADH dehydrogenase (ubiquinone) 1 beta subcomplex subunit 3 [K03959]
  Ndufb4 (105988003): NADH dehydrogenase (ubiquinone) 1 beta subcomplex subunit 4 [K03960]
  Ndufb5 (105998854): NADH dehydrogenase (ubiquinone) 1 beta subcomplex subunit 5 [K03961]
  105985285: NADH dehydrogenase (ubiquinone) 1 beta subcomplex subunit 6 [K03962]
  Ndufb6 (105993432): NADH dehydrogenase (ubiquinone) 1 beta subcomplex subunit 6 [K03962]
  Ndufb7 (105999262): NADH dehydrogenase (ubiquinone) 1 beta subcomplex subunit 7 [K03963]
  Ndufb8 (105986748): NADH dehydrogenase (ubiquinone) 1 beta subcomplex subunit 8 [K03964]
  Ndufb9 (106001772): NADH dehydrogenase (ubiquinone) 1 beta subcomplex subunit 9 [K03965]
  Ndufb10 (105981905): NADH dehydrogenase (ubiquinone) 1 beta subcomplex subunit 10 [K03966]
  Ndufc1 (105995692): NADH dehydrogenase (ubiquinone) 1 subunit C1 [K03967]
  Ndufc2 (105983863): NADH dehydrogenase (ubiquinone) 1 subunit C2 [K03968]
  Bdnf (105988089): brain-derived neurotrophic factor isoform X1 [K04355]
  Casp8 (105981481): caspase-8 isoform X1 [K04398; EC 3.4.22.61]
  Casp9 (105989961): caspase-9 isoform X1 [K04399; EC 3.4.22.62]
  Map3k10 (105998021): mitogen-activated protein kinase kinase kinase 10 [K04418; EC 2.7.11.25]
  Map3k5 (105993516): mitogen-activated protein kinase kinase kinase 5 [K04426; EC 2.7.11.25]
  Map2k7 (105998779): dual specificity mitogen-activated protein kinase kinase 7 isoform X1 [K04431; EC 2.7.12.2]
  Mapk10 (105988509): mitogen-activated protein kinase 10 isoform X1 [K04440; EC 2.7.11.24]
  Mapk9 (105996777): mitogen-activated protein kinase 9 isoform X1 [K04440; EC 2.7.11.24]
  Mapk8 (105998906): mitogen-activated protein kinase 8 isoform X1 [K04440; EC 2.7.11.24]
  Tp53 (105983546): cellular tumor antigen p53 isoform X1 [K04451]
  Crebbp (105981875): CREB-binding protein [K04498; EC 2.3.1.48]
  Ep300 (105991983): histone acetyltransferase p300 [K04498; EC 2.3.1.48]
  Htt (105991274): huntingtin [K04533]
  Hip1 (105997391): huntingtin interacting protein 1 [K04559]
  Stx1a (105998479): syntaxin 1A [K04560]
  Sod2 (105991830): superoxide dismutase [Mn], mitochondrial isoform X1 [K04564; EC 1.15.1.1]
  Sod1 (105994099): superoxide dismutase [Cu-Zn] [K04565; EC 1.15.1.1]
  Grm5 (105983955): metabotropic glutamate receptor 5 [K04604]
  Gnaq (105987253): guanine nucleotide-binding protein G(q) subunit alpha [K04634]
  Ift57 (105994933): intraflagellar transport protein 57 homolog isoform X1 [K04638]
  Clta (105993401): clathrin light chain A [K04644]
  Cltb (105985432): clathrin light chain B [K04645]
  Cltc (105983444): clathrin heavy chain [K04646]
  Hap1 (106002501): huntingtin-associated protein 1 [K04647]
  Dctn1 (105999576): dynactin 1 [K04648]
  Sp1 (105997935): transcription factor Sp1 [K04684]
  Cacna1b (105995560): voltage-dependent N-type calcium channel subunit alpha-1B [K04849]
  Itpr1 (105981338): inositol 1,4,5-trisphosphate receptor type 1 isoform X1 [K04958]
  Kcnj10 (105996463): potassium inwardly-rectifying channel subfamily J member 10 [K05003]
  Gria1 (105999783): glutamate receptor 1 [K05197]
  Gria2 (105995906): glutamate receptor 2 [K05198]
  Gria3 (105986951): glutamate receptor 3 [K05199]
  Gria4 (105980593): glutamate receptor 4 [K05200]
  Grin1 (105995571): glutamate receptor ionotropic, NMDA 1 [K05208]
  Grin2b (105992259): glutamate receptor ionotropic, NMDA 2B [K05210]
  Slc1a2 (105988109): solute carrier family 1 (glial high affinity glutamate transporter), member 2 [K05613]
  Slc1a3 (105987400): solute carrier family 1 (glial high affinity glutamate transporter), member 3 [K05614]
  Tgm2 (105981707): protein-glutamine gamma-glutamyltransferase 2 [K05625; EC 2.3.2.13]
  Plcb2 (105981148): 1-phosphatidylinositol 4,5-bisphosphate phosphodiesterase beta-2 [K05858; EC 3.1.4.11]
  Plcb1 (105981715): 1-phosphatidylinositol 4,5-bisphosphate phosphodiesterase beta-1 isoform X1 [K05858; EC 3.1.4.11]
  Plcb4 (105981749): 1-phosphatidylinositol 4,5-bisphosphate phosphodiesterase beta-4 [K05858; EC 3.1.4.11]
  Plcb3 (105989246): 1-phosphatidylinositol 4,5-bisphosphate phosphodiesterase beta-3 [K05858; EC 3.1.4.11]
  Vdac1 (105996772): voltage-dependent anion-selective channel protein 1 [K05862]
  Slc25a5 (105988303): ADP/ATP translocase 2 [K05863]
  Slc25a4 (105992756): ADP/ATP translocase 1 [K05863]
  Slc25a31 (105999757): ADP/ATP translocase 4 [K05863]
  Creb1 (105980592): cyclic AMP-responsive element-binding protein 1 isoform X1 [K05870]
  Hdac1 (105988767): histone deacetylase 1 [K06067; EC 3.5.1.98]
  Hdac2 (105998184): histone deacetylase 2 isoform X1 [K06067; EC 3.5.1.98]
  Adrm1 (105996344): 26S proteasome regulatory subunit N13 [K06691]
  Psmd9 (105990655): 26S proteasome regulatory subunit N4 [K06693]
  Ppargc1a (105980156): peroxisome proliferator-activated receptor gamma coactivator 1-alpha [K07202]
  Mtor (105997410): serine/threonine-protein kinase mTOR [K07203; EC 2.7.11.1]
  Tubal3 (105980368): LOW QUALITY PROTEIN: tubulin alpha chain-like 3 [K07374]
  105981516: tubulin alpha-1B chain-like [K07374]
  Tuba1c (105987526): tubulin alpha-1C chain [K07374]
  105987533: tubulin alpha-1A chain [K07374]
  Tuba8 (105991067): LOW QUALITY PROTEIN: tubulin alpha-8 chain [K07374]
  Tuba4a (105996598): tubulin alpha-4A chain [K07374]
  Tuba3e (105997194): tubulin alpha-3E chain [K07374]
  105997195: tubulin alpha-3 chain [K07374]
  105985962: tubulin beta-2A chain-like [K07375]
  Tubb1 (105991615): tubulin beta-1 chain [K07375]
  Ulk2 (105985827): serine/threonine-protein kinase ULK2 isoform X1 [K08269; EC 2.7.11.1]
  Atg13 (105996057): autophagy-related protein 13 isoform X1 [K08331]
  Pik3r4 (105994603): phosphoinositide 3-kinase regulatory subunit 4 [K08333; EC 2.7.11.1]
  Becn2 (105989606): beclin-2 [K08334]
  Becn1 (106003142): beclin-1 [K08334]
  Pparg (105981285): peroxisome proliferator-activated receptor gamma [K08530]
  105991774: cytochrome c, somatic [K08738]
  105994518: cytochrome c, testis-specific [K08738]
  Ucp1 (105995690): solute carrier family 25 (mitochondrial uncoupling protein), member 7 [K08769]
  Ern1 (106003186): serine/threonine-protein kinase/endoribonuclease IRE1 [K08852; EC 2.7.11.1, 3.1.26.-]
  Creb5 (105991729): cyclic AMP-responsive element-binding protein 5 isoform X1 [K09047]
  Creb3l4 (105984920): cyclic AMP-responsive element-binding protein 3-like protein 4 [K09048]
  Creb3l2 (105989574): cyclic AMP-responsive element-binding protein 3-like protein 2 [K09048]
  Creb3l3 (105990397): cyclic AMP-responsive element-binding protein 3-like protein 3 [K09048]
  Creb3 (105993372): cyclic AMP-responsive element-binding protein 3 isoform X1 [K09048]
  Creb3l1 (105996036): cyclic AMP-responsive element-binding protein 3-like protein 1 [K09048]
  Rest (105980282): RE1-silencing transcription factor isoform X1 [K09222]
  Ppif (105992650): peptidyl-prolyl cis-trans isomerase F, mitochondrial [K09565; EC 5.2.1.8]
  Kif5b (105984486): kinesin-1 heavy chain [K10396; EC 5.6.1.3]
  Kif5a (105987897): kinesin heavy chain isoform 5A isoform X1 [K10396; EC 5.6.1.3]
  Kif5c (105994446): kinesin heavy chain isoform 5C [K10396; EC 5.6.1.3]
  105984995: kinesin light chain 1 [K10407]
  Klc4 (105987810): kinesin light chain 4 isoform X1 [K10407]
  Klc2 (105989194): kinesin light chain 2 [K10407]
  Klc3 (105998112): kinesin light chain 3 isoform X1 [K10407]
  Dnah12 (105981280): dynein heavy chain 12, axonemal [K10408]
  Dnah3 (105981807): dynein heavy chain 3, axonemal [K10408]
  Dnah2 (105983286): dynein heavy chain 2, axonemal [K10408]
  Dnah9 (105983332): dynein heavy chain 9, axonemal [K10408]
  Dnah7 (105983455): dynein heavy chain 7, axonemal [K10408]
  Dnah5 (105983807): dynein heavy chain 5, axonemal [K10408]
  Dnah10 (105990607): dynein heavy chain 10, axonemal [K10408]
  Dnah11 (105991350): dynein heavy chain 11, axonemal [K10408]
  Dnah8 (105995729): dynein heavy chain 8, axonemal [K10408]
  Dnah1 (105996573): dynein heavy chain 1, axonemal [K10408]
  Dnah6 (106000202): dynein heavy chain 6, axonemal [K10408]
  Dnah14 (106000959): LOW QUALITY PROTEIN: dynein heavy chain 14, axonemal [K10408]
  Dnah17 (106001221): dynein heavy chain 17, axonemal [K10408]
  Dnai1 (105993333): dynein intermediate chain 1, axonemal [K10409]
  Dnali1 (105986169): axonemal dynein light intermediate polypeptide 1 [K10410]
  Dnal1 (105986652): dynein light chain 1, axonemal [K10411]
  Dnal4 (105992031): dynein light chain 4, axonemal [K10412]
  Dctn2 (105989503): dynactin 2 [K10424]
  Dctn3 (105993335): dynactin 3 [K10425]
  Dctn4 (105992626): dynactin 4 [K10426]
  Dctn5 (105982248): dynactin 5 [K10427]
  Dctn6 (105993554): dynactin 6 [K10428]
  Dnai2 (106001601): LOW QUALITY PROTEIN: dynein intermediate chain 2, axonemal [K11143]
  Ndufb11 (106000312): NADH dehydrogenase (ubiquinone) 1 beta subcomplex subunit 11 [K11351]
  Ndufa12 (105990858): NADH dehydrogenase (ubiquinone) 1 alpha subcomplex subunit 12 [K11352]
  Sin3a (105982454): paired amphipathic helix protein Sin3a [K11644]
  Ap2a1 (105994259): AP-2 complex subunit alpha [K11824]
  Ap2a2 (105998597): AP-2 complex subunit alpha [K11824]
  Ap2b1 (105983457): AP-2 complex subunit beta-1 [K11825]
  Ap2m1 (105998374): AP-2 complex subunit mu-1 [K11826]
  Ap2s1 (105998033): AP-2 complex subunit sigma-1 [K11827]
  Dlg4 (105983292): discs large protein 4 [K11828]
  Rcor1 (105983161): REST corepressor 1 [K11829]
  Tfam (105986273): transcription factor A, mitochondrial [K11830]
  Nrf1 (105988402): nuclear respiratory factor 1 [K11831]
  Vdac2 (105992684): voltage-dependent anion-selective channel protein 2 [K15040]
  Vdac3 (105993234): voltage-dependent anion-selective channel protein 3 [K15041]
  Actr1a (105986738): centractin [K16575]
  Actr1b (105988278): centractin [K16575]
  Actr10 (105986619): actin-related protein 10 [K16576]
  Rb1cc1 (105980495): RB1-inducible coiled-coil protein 1 isoform X1 [K17589]
  Atg14 (105982662): beclin 1-associated autophagy-related key regulator [K17889]
  Atg2b (105985828): autophagy-related protein 2 homolog B [K17906]
  Atg2a (105989250): autophagy-related protein 2 homolog A isoform X1 [K17906]
  Wipi2 (105990976): WD repeat domain phosphoinositide-interacting protein 2 isoform X1 [K17908]
  Wipi1 (106003116): WD repeat domain phosphoinositide-interacting protein 1 isoform X1 [K17908]
  Ambra1 (105996026): activating molecule in BECN1-regulated autophagy protein 1 [K17985]
  Atg101 (105987477): autophagy-related protein 101 [K19730]
  Nrbf2 (105986359): nuclear receptor-binding factor 2 [K21246]
  Ulk1 (105990593): serine/threonine-protein kinase ULK1 [K21357; EC 2.7.11.1]
